Organism: Hoyosella subflava DQS3-9A1. Proteins placed by automatic annotation (unreviewed entries).

Sub-pathway: 2-hydroxy-3-oxobutyl phosphate from D-ribulose 5-phosphate
Step 1 of 1: 3,4-dihydroxy-2-butanone-4-phosphate synthase (EC 4.1.99.12); GTP cyclohydrolase II (EC 3.5.4.25). Genes: ribA (AS9A_1881, F6EMH0)
  D-ribulose 5-phosphate = (2S)-2-hydroxy-3-oxobutyl phosphate + formate + H(+) [RHEA:18457]
  GTP + 4 H2O = 2,5-diamino-6-hydroxy-4-(5-phosphoribosylamino)-pyrimidine + formate + 2 phosphate + 3 H(+) [RHEA:23704]

Sub-pathway: 5-amino-6-(D-ribitylamino)uracil from GTP
Step 2 of 4: diaminohydroxyphosphoribosylaminopyrimidine deaminase (EC 3.5.4.26); 5-amino-6-(5-phosphoribosylamino)uracil reductase (EC 1.1.1.193). Genes: ribG (AS9A_1879, F6EMG8)
  2,5-diamino-6-hydroxy-4-(5-phosphoribosylamino)-pyrimidine + H2O + H(+) = 5-amino-6-(5-phospho-D-ribosylamino)uracil + NH4(+) [RHEA:21868]
  5-amino-6-(5-phospho-D-ribitylamino)uracil + NADP(+) = 5-amino-6-(5-phospho-D-ribosylamino)uracil + NADPH + H(+) [RHEA:17845]

Sub-pathway: riboflavin from 2-hydroxy-3-oxobutyl phosphate and 5-amino-6-(D-ribitylamino)uracil
Step 1 of 2: 6,7-dimethyl-8-ribityllumazine synthase (EC 2.5.1.78). Genes: ribH (AS9A_1882, F6EMH1)
  (2S)-2-hydroxy-3-oxobutyl phosphate + 5-amino-6-(D-ribitylamino)uracil = 6,7-dimethyl-8-(1-D-ribityl)lumazine + phosphate + 2 H2O + H(+) [RHEA:26152]

Not placed at a step:
Other members. Genes: AS9A_2332 (F6ERW4)

Pathway: riboflavin biosynthesis (cofactor biosynthesis) in Hoyosella subflava DQS3-9A1.
